A KEGG organism pathway
Organism: Kocuria flava (Prokaryotes > Bacteria > Actinomycetota > Kocuria)
Projected from a reference pathway through KEGG orthologs, so not all of it need apply to this organism.

[Genes]
AS188_09405: anthranilate synthase [K01657; EC 4.1.3.27]
AS188_08910: phospho-2-dehydro-3-deoxyheptonate aldolase [K01626; EC 2.5.1.54]
AS188_00055: long-chain fatty acid--CoA ligase [K01897; EC 6.2.1.3]
AS188_04360: long-chain fatty acid--CoA ligase [K01897; EC 6.2.1.3]
AS188_08645: long-chain fatty acid--CoA ligase [K01897; EC 6.2.1.3]
AS188_08890: long-chain fatty acid--CoA ligase [K01897; EC 6.2.1.3]
AS188_14790: Crp/Fnr family transcriptional regulator [K10914]
AS188_04975: hypothetical protein [K11752; EC 3.5.4.26, 1.1.1.193]
AS188_09360: riboflavin biosynthesis protein RibD [K11752; EC 3.5.4.26, 1.1.1.193]
AS188_04480: peptide ABC transporter [K15580]
AS188_04485: ABC transporter permease [K15581]
AS188_04490: peptide ABC transporter permease [K15582]
AS188_04495: methionine ABC transporter ATP-binding protein [K15583]
AS188_04500: peptide ABC transporter ATP-binding protein [K10823]
AS188_05430: ABC transporter substrate-binding protein [K02035]
AS188_05425: glutathione ABC transporter permease [K02033]
AS188_05420: ABC transporter permease [K02034]
AS188_05415: dipeptide/oligopeptide/nickel ABC transporter ATP-binding protein [K02031]
AS188_05410: oligopeptide ABC transporter ATP-binding protein [K02032]
AS188_02875: preprotein translocase YidC [K03217]
AS188_05090: hypothetical protein [K14645; EC 3.4.21.-]
AS188_10605: hypothetical protein [K14645; EC 3.4.21.-]
AS188_10610: hypothetical protein [K14645; EC 3.4.21.-]
AS188_14175: preprotein translocase subunit SecE [K03073]
AS188_09640: preprotein translocase subunit SecG [K03075]
AS188_13945: preprotein translocase subunit SecY [K03076]
AS188_11315: preprotein translocase subunit YajC [K03210]
AS188_13070: preprotein translocase subunit SecA [K03070; EC 7.4.2.8]
AS188_12285: signal recognition particle-docking protein FtsY [K03110]
AS188_12270: signal recognition particle [K03106; EC 3.6.5.4]

This pathway is Quorum sensing - Kocuria flava.
KEGG pathway kfv02024
Class: Cellular Processes > Cellular community - prokaryotes
